Clusters of the STRING functional association network
Organism: Acinetobacter bouvetii
Each line gives the genes, then the name.

EXE25_06115; maf; EXE25_06125; EXE25_06135; EXE25_06145 -> Mixed, incl. Maf-like protein, and Carbohydrate transmembrane transporter activity
EXE25_03160; EXE25_03165; EXE25_12885; EXE25_01205; EXE25_01210; EXE25_01215; EXE25_01225; EXE25_10220; EXE25_10225; EXE25_10230; EXE25_10235; EXE25_10240; EXE25_14560; EXE25_14555; EXE25_14550; EXE25_14545; EXE25_14540; EXE25_14535; dtd; GCA_001485025_02253; EXE25_18605; ttcA; EXE25_18585; EXE25_18580; dusA; GCA_001485025_02321; EXE25_11030; EXE25_11035; EXE25_11040; EXE25_11045; EXE25_11805; EXE25_11810; EXE25_11875; EXE25_06205; EXE25_17165 -> Mostly uncharacterized, incl. tRNA-binding, and Long-chain fatty acid transporting porin activity
EXE25_14560; EXE25_14555; EXE25_14550; EXE25_14545; EXE25_14540; EXE25_14535; dtd; GCA_001485025_02253; EXE25_18605; ttcA; dusA; GCA_001485025_02321; EXE25_11030; EXE25_11035; EXE25_11040; EXE25_11045; EXE25_11805; EXE25_11810; EXE25_06205 -> Mixed, incl. Long-chain fatty acid transporting porin activity, and tRNA-binding
dtd; GCA_001485025_02253; EXE25_18605; ttcA; dusA; GCA_001485025_02321; EXE25_11030; EXE25_11035; EXE25_11040; EXE25_11045; EXE25_11805; EXE25_11810; EXE25_06205 -> Mixed, incl. Long-chain fatty acid transporting porin activity, and tRNA-binding
dtd; GCA_001485025_02253; EXE25_11805; EXE25_11810; EXE25_06205 -> Long-chain fatty acid transporting porin activity, and Transposase activity
EXE25_13590; EXE25_13495; EXE25_15290; lon; EXE25_15300; cpn60; groS; EXE25_08890; EXE25_12670; EXE25_00430; EXE25_00535; clpX; clpP; EXE25_00750; EXE25_01190; EXE25_02810; msbA; clpB; rapA; EXE25_04270; EXE25_04510; EXE25_05335; dnaJ; EXE25_11555; GCA_001485025_02730; alaS; EXE25_06180; hscA; GCA_001485025_03053; dnaK; grpE; htpG -> Mixed, incl. Chaperone, and Ankyrin repeats
EXE25_14560; EXE25_14555; EXE25_14550; EXE25_14545; EXE25_14540; EXE25_14535 -> Mixed, incl. Ion channel, and 3-Oxoacyl-[acyl-carrier-protein (ACP)] synthase III
EXE25_13590; EXE25_15290; lon; EXE25_15300; cpn60; groS; EXE25_08890; EXE25_00430; EXE25_00535; clpX; clpP; EXE25_02810; msbA; clpB; EXE25_05335; dnaJ; EXE25_06180; hscA; GCA_001485025_03053; dnaK; grpE; htpG -> Mixed, incl. Chaperone, and ATP-dependent peptidase activity
EXE25_03160; EXE25_03165; EXE25_12885; EXE25_01205; EXE25_01210; EXE25_01215; EXE25_01225; EXE25_10220; EXE25_10225; EXE25_10230; EXE25_10235; EXE25_10240; EXE25_18585; EXE25_18580; EXE25_11875; EXE25_17165 -> Mostly uncharacterized, incl. WYL domain, and Nucleoplasm
EXE25_03160; EXE25_03165; EXE25_12885; EXE25_10220; EXE25_10225; EXE25_10230; EXE25_10235; EXE25_10240; EXE25_18585; EXE25_18580; EXE25_11875 -> Mostly uncharacterized, incl. WYL domain, and Proteasome complex
EXE25_15290; lon; EXE25_15300; cpn60; groS; EXE25_00535; clpX; clpP; clpB; EXE25_05335; dnaJ; hscA; GCA_001485025_03053; dnaK; grpE; htpG -> Chaperone, and ATP-dependent peptidase activity
EXE25_10220; EXE25_10225; EXE25_10230; EXE25_10235; EXE25_10240 -> Mixed, incl. WYL domain, and Proteasome complex
EXE25_03160; EXE25_03165; EXE25_12885; EXE25_18585; EXE25_18580 -> Mixed, incl. NAD+ kinase activity, and Calcineurin-like phosphoesterase superfamily domain
EXE25_01205; EXE25_01210; EXE25_01215; EXE25_01225; EXE25_17165 -> Mixed, incl. Nucleoplasm, and PGBD superfamily
cpn60; groS; clpB; EXE25_05335; dnaJ; hscA; GCA_001485025_03053; dnaK; grpE; htpG -> Chaperone
GCA_001485025_00145; GCA_001485025_00147; GCA_001485025_00148; GCA_001485025_00149; GCA_001485025_00150; EXE25_15150; EXE25_03705; GCA_001485025_00846; EXE25_00180; EXE25_00185; GCA_001485025_00876; EXE25_00195; EXE25_00200; GCA_001485025_00879; EXE25_00650; EXE25_00655; EXE25_00675; msrA; EXE25_01695; EXE25_01700; GCA_001485025_01159; EXE25_02920; pepA; EXE25_02950; EXE25_02955; EXE25_10075; EXE25_10080; EXE25_10085; EXE25_14330; gshA; dsbD; EXE25_04625; gshB; EXE25_08800; EXE25_08590; EXE25_08585; EXE25_08580; aat; bpt; EXE25_07830; EXE25_07735; msrB; EXE25_07510; EXE25_07495; GCA_001485025_02988; EXE25_06405; EXE25_06420; clpS; clpA; EXE25_06435; EXE25_17215 -> Mixed, incl. Glutathione metabolism, and Protein catabolic process
EXE25_15150; EXE25_03705; EXE25_00650; EXE25_00655; EXE25_00675; msrA; EXE25_02920; pepA; EXE25_02950; EXE25_02955; EXE25_10075; EXE25_10080; EXE25_10085; EXE25_14330; gshA; dsbD; EXE25_04625; gshB; EXE25_08800; EXE25_08590; EXE25_08585; EXE25_08580; EXE25_07830; EXE25_07735; msrB; EXE25_07510; EXE25_07495; EXE25_17215 -> Mixed, incl. Glutathione metabolism, and Bacteriophage lysin
EXE25_15150; EXE25_03705; EXE25_02920; pepA; EXE25_02950; EXE25_02955; EXE25_10075; EXE25_14330; gshA; EXE25_04625; gshB; EXE25_08800; EXE25_08590; EXE25_08585; EXE25_08580; EXE25_07830; EXE25_07735 -> Glutathione metabolism, and Tail specific protease
EXE25_15150; EXE25_03705; EXE25_14330; EXE25_04625; EXE25_08800; EXE25_08590; EXE25_08585; EXE25_08580; EXE25_07830; EXE25_07735 -> Glutathione S-transferase, C-terminal domain superfamily, and Glutathione peroxidase
EXE25_03705; EXE25_14330; EXE25_04625; EXE25_08800; EXE25_07735 -> Glutathione peroxidase, and Glutathione transferase activity
cpn60; groS; dnaJ; dnaK; grpE -> ATP-dependent protein folding chaperone, and Chaperone binding
EXE25_02920; pepA; EXE25_10075; gshA; gshB -> Glutathione biosynthesis, and Aminopeptidase
EXE25_00675; msrA; dsbD; msrB; EXE25_07510; EXE25_07495 -> Mixed, incl. Oxidoreductase activity, acting on a sulfur group of donors, disulfide as acceptor, and HslJ-like superfamily
GCA_001485025_00145; GCA_001485025_00147; GCA_001485025_00148; GCA_001485025_00149; GCA_001485025_00150; GCA_001485025_00846; EXE25_00180; EXE25_00185; GCA_001485025_00876; EXE25_00195; EXE25_00200; GCA_001485025_00879; aat; bpt; GCA_001485025_02988; EXE25_06405; EXE25_06420; clpS; clpA; EXE25_06435 -> Mixed, incl. Protein catabolic process, and Antigen processing-Cross presentation
GCA_001485025_00145; GCA_001485025_00147; GCA_001485025_00148; GCA_001485025_00149; GCA_001485025_00150; GCA_001485025_00846; EXE25_00180; EXE25_00185; GCA_001485025_00876; EXE25_00195; EXE25_00200; GCA_001485025_00879 -> Mixed, incl. Hsp20/alpha crystallin family, and Protein self-association
GCA_001485025_00846; EXE25_00180; EXE25_00185; GCA_001485025_00876; EXE25_00195; EXE25_00200; GCA_001485025_00879 -> Mixed, incl. Hsp20/alpha crystallin family, and Glutathione S-transferase, C-terminal domain
GCA_001485025_00145; GCA_001485025_00147; GCA_001485025_00148; GCA_001485025_00149; GCA_001485025_00150 -> Mixed, incl. Protein self-association, and Carbohydrate-selective porin, OprB family
EXE25_06405; EXE25_06420; clpS; clpA; EXE25_06435 -> Mixed, incl. Clp, repeat (R) domain, and Ribosomal protein L7/L12, C-terminal/adaptor protein ClpS-like
EXE25_05640; EXE25_05645; dusB; GCA_001485025_01915; fis; EXE25_05915; prmA; EXE25_05925; EXE25_05930; EXE25_05935; dusC -> Mixed, incl. Bile acid:sodium symporter, and tRNA-dihydrouridine synthase
EXE25_05640; EXE25_05645; dusB; fis; dusC -> tRNA-dihydrouridine synthase, and HAD-superfamily hydrolase, subfamily IB, SerB1-like
EXE25_05915; prmA; EXE25_05925; EXE25_05930; EXE25_05935 -> Bile acid:sodium symporter, and Protein methyltransferase activity
EXE25_13560; EXE25_12015; EXE25_12140; EXE25_12145; EXE25_12155; EXE25_15370; EXE25_15375; GCA_001485025_00351; EXE25_16130; EXE25_15555; EXE25_15635; EXE25_15640; EXE25_15650; EXE25_15660; EXE25_15665; entE; EXE25_15675; EXE25_15680; EXE25_15685; EXE25_15690; EXE25_00135; EXE25_00145; EXE25_00150; GCA_001485025_00869; EXE25_00170; EXE25_00175; EXE25_00410; EXE25_00555; EXE25_00560; EXE25_00565; EXE25_00570; metXS; metW; EXE25_00590; EXE25_02585; EXE25_16610; GCA_001485025_01712; EXE25_16620; EXE25_16625; EXE25_16630; EXE25_05750; EXE25_04255; EXE25_06640; GCA_001485025_02238; EXE25_10955; EXE25_11025; EXE25_11070; EXE25_08175; EXE25_08165; EXE25_08160; EXE25_08155; GCA_001485025_02923 -> Mixed, incl. TonB-dependent receptor-like, beta-barrel, and Sel1-like repeats.
EXE25_13560; EXE25_12140; EXE25_12145; EXE25_12155; EXE25_15370; EXE25_15375; EXE25_15555; EXE25_15635; EXE25_15640; EXE25_15650; EXE25_15660; EXE25_15665; entE; EXE25_15675; EXE25_15680; EXE25_15685; EXE25_15690; EXE25_00555; EXE25_16610; GCA_001485025_01712; EXE25_16620; EXE25_16625; EXE25_16630; EXE25_05750; EXE25_06640; EXE25_10955; EXE25_11025; EXE25_11070; EXE25_08175; EXE25_08165; EXE25_08160; EXE25_08155; GCA_001485025_02923 -> Mixed, incl. TonB-dependent receptor-like, beta-barrel, and Biosynthesis of siderophore group nonribosomal peptides
EXE25_12140; EXE25_12145; EXE25_12155; EXE25_15555; EXE25_15635; EXE25_15640; EXE25_15650; EXE25_15660; EXE25_15665; entE; EXE25_15675; EXE25_15680; EXE25_15685; EXE25_15690; EXE25_00555; EXE25_16610; GCA_001485025_01712; EXE25_16620; EXE25_16625; EXE25_16630; EXE25_05750; EXE25_06640; EXE25_10955; EXE25_11025; EXE25_11070; GCA_001485025_02923 -> Mixed, incl. TonB-dependent receptor-like, beta-barrel, and Biosynthesis of siderophore group nonribosomal peptides
EXE25_12140; EXE25_12145; EXE25_12155; EXE25_15555; EXE25_15635; EXE25_15640; EXE25_15650; EXE25_15660; EXE25_15665; entE; EXE25_15675; EXE25_15680; EXE25_15685; EXE25_15690; EXE25_00555; EXE25_05750; EXE25_06640; EXE25_10955; EXE25_11025; EXE25_11070; GCA_001485025_02923 -> TonB-dependent receptor-like, beta-barrel, and Biosynthesis of siderophore group nonribosomal peptides
EXE25_12140; EXE25_12145; EXE25_12155; EXE25_15650; EXE25_00555; EXE25_05750; EXE25_06640; EXE25_10955; EXE25_11025; EXE25_11070 -> TonB-dependent receptor-like, beta-barrel
EXE25_12140; EXE25_12145; EXE25_12155; EXE25_10955; EXE25_11025 -> Siderophore transmembrane transport, and Sigma-70, region 4
EXE25_15660; EXE25_15665; entE; EXE25_15675; EXE25_15685 -> Biosynthesis of siderophore group nonribosomal peptides
EXE25_16610; GCA_001485025_01712; EXE25_16620; EXE25_16625; EXE25_16630 -> Mixed, incl. Nucleoside transport, and Acid phosphatase activity
EXE25_13560; EXE25_15370; EXE25_15375; EXE25_08175; EXE25_08165; EXE25_08160; EXE25_08155 -> Mixed, incl. Protein of unknown function DUF4198, and Sulfite exporter TauE/SafE
